Protein biosynthesis > ribosome biogenesis > rRNA biosynthesis > post-transcriptional rRNA modification > methylation > C/D small nucleolar ribonucleoprotein (snoRNP) rRNA methylation complex > snoRNP scaffold component Nop58
Brachypodium distachyon, MapMan bin assignment (PLAZA 5.0)

Identifier: 17.1.1.2.1.5.3
Parent bin: Protein biosynthesis > ribosome biogenesis > rRNA biosynthesis > post-transcriptional rRNA modification > methylation > C/D small nucleolar ribonucleoprotein (snoRNP) rRNA methylation complex

Genes assigned to this bin (2):
- LOC100841812 (probable nucleolar protein 5-2)
- LOC100838508 (probable nucleolar protein 5-2)
